AMP biosynthesis via salvage pathway in Parageobacillus thermantarcticus

Class: Purine metabolism. Proteins placed by automatic annotation (unreviewed entries).

Sub-pathway: AMP from ADP
Step 1 of 1: adenylate kinase (EC 2.7.4.3). Genes: adk (SAMN05192569_101856, A0A1I0TAF4)
  AMP + ATP = 2 ADP [RHEA:12973]

Sub-pathway: AMP from adenine
Step 1 of 1: adenine phosphoribosyltransferase (EC 2.4.2.7). Genes: apt (SAMN05192569_1001146, A0A1I0SGL9)
  AMP + diphosphate = 5-phospho-alpha-D-ribose 1-diphosphate + adenine [RHEA:16609]
